5-phospho-alpha-D-ribose 1-diphosphate biosynthesis in Cupriavidus necator H16

Class: Metabolic intermediate biosynthesis. Proteins placed by automatic annotation (unreviewed entries).

Sub-pathway: 5-phospho-alpha-D-ribose 1-diphosphate from D-ribose 5-phosphate (route I)
Step 1 of 1: ribose-phosphate diphosphokinase (EC 2.7.6.1). Genes: prsA (H16_A0372, Q0KEP8)
  D-ribose 5-phosphate + ATP = 5-phospho-alpha-D-ribose 1-diphosphate + AMP + H(+) [RHEA:15609]

Sub-pathway: 5-phospho-alpha-D-ribose 1-diphosphate from D-ribose 5-phosphate (route II)
Step 3 of 3: ribose 1,5-bisphosphate phosphokinase (EC 2.7.4.23). Genes: phnN (H16_B1291, Q0K1P3)
  alpha-D-ribose 1,5-bisphosphate + ATP = 5-phospho-alpha-D-ribose 1-diphosphate + ADP [RHEA:20109]
